AGORA2 Lactobacillus gasseri MV 22: Fatty acid oxidation
Organism: Lactobacillus gasseri MV 22
9 reactions and 1 gene.
Reactions are grouped by the subsystem they have in other AGORA2 strains.

1. acetyl-CoA C-acyltransferase (butanoyl-CoA) (r), EC 2.3.1.16
   Acetyl-CoA + Butanoyl-CoA <=> 3-Oxohexanoyl-CoA + CoA  (cytoplasm)
   Genes: Lactobacillus_gasseri_MV_22__.RAST.CDS.464 or Lactobacillus_gasseri_MV_22__.RAST.CDS.464
   MetaNetX MNXR343

2. acetyl-CoA C-acyltransferase (hexanoyl-CoA) (r), EC 2.3.1.16
   Acetyl-CoA + Hexanoyl-CoA (n-C6:0CoA) <=> 3-Oxooctanoyl-CoA + CoA  (cytoplasm)
   Genes: Lactobacillus_gasseri_MV_22__.RAST.CDS.464
   MetaNetX MNXR344

3. acetyl-CoA C-acyltransferase (octanoyl-CoA) (r), EC 2.3.1.16
   Acetyl-CoA + Octanoyl-CoA (n-C8:0CoA) <=> 3-Oxodecanoyl-CoA + CoA  (cytoplasm)
   Genes: Lactobacillus_gasseri_MV_22__.RAST.CDS.464
   MetaNetX MNXR345

4. acetyl-CoA C-acyltransferase (decanoyl-CoA) (r), EC 2.3.1.16
   Acetyl-CoA + Decanoyl-CoA (n-C10:0CoA) <=> 3-Oxododecanoyl-CoA + CoA  (cytoplasm)
   Genes: Lactobacillus_gasseri_MV_22__.RAST.CDS.464
   MetaNetX MNXR346

5. acetyl-CoA C-acyltransferase (dodecanoyl-CoA) (r), EC 2.3.1.16
   Acetyl-CoA + Dodecanoyl-CoA (n-C12:0CoA) <=> 3-Oxotetradecanoyl-CoA + CoA  (cytoplasm)
   Genes: Lactobacillus_gasseri_MV_22__.RAST.CDS.464
   MetaNetX MNXR347

6. acetyl-CoA C-acyltransferase (tetradecanoyl-CoA) (r), EC 2.3.1.16
   Acetyl-CoA + Tetradecanoyl-CoA (n-C14:0CoA) <=> 3-oxopalmitoyl-CoA(4-) + CoA  (cytoplasm)
   Genes: Lactobacillus_gasseri_MV_22__.RAST.CDS.464
   MetaNetX MNXR348

7. Acetyl Coenzyme A Carboxylase, EC 6.4.1.2
   Acetyl-CoA + ATP + Bicarbonate => ADP + H+ + Malonyl-CoA + phosphate  (cytoplasm)
   Rhea 11311; KEGG R00742; MetaNetX MNXR95219

8. Malonyl Coenzyme A-Acp Transacylase, EC 2.3.1.85
   acyl carrier protein + Malonyl-CoA <=> CoA + Malonyl-[acyl-carrier protein]  (cytoplasm)
   MetaNetX MNXR35619

9. Acetyl Coenzyme A Acp Transacylase, EC 2.3.1.38
   acyl carrier protein + Acetyl-CoA <=> Acetyl-ACP + CoA  (cytoplasm)
   MetaNetX MNXR35617